Organism: Salix dunnii. Proteins placed by automatic annotation (unreviewed entries).

Member: aldose 1-epimerase (EC 5.1.3.3). Genes: SADUNF_Sadunf17G0118500 (A0A835JB59), SADUNF_Sadunf12G0032700 (A0A835JHF9)
  alpha-D-glucose = beta-D-glucose [RHEA:10264]
Member: hexokinase (EC 2.7.1.1). Genes: SADUNF_Sadunf14G0142600 (A0A835JMI7)
  a D-hexose + ATP = a D-hexose 6-phosphate + ADP + H(+) [RHEA:22740]
Member: hexokinase (EC 2.7.1.1). Genes: SADUNF_Sadunf18G0070700 (A0A835J3N3)
  a D-hexose + ATP = a D-hexose 6-phosphate + ADP + H(+) [RHEA:22740]
  D-fructose + ATP = D-fructose 6-phosphate + ADP + H(+) [RHEA:16125]
Other members. Genes: SADUNF_Sadunf12G0112900 (A0A835JP80), SADUNF_Sadunf07G0008300 (A0A835JVE1), SADUNF_Sadunf16G0143000 (A0A835MGZ7), SADUNF_Sadunf09G0038700 (A0A835MVZ5), SADUNF_Sadunf05G0180600 (A0A835MZQ8), SADUNF_Sadunf01G0159500 (A0A835NCM0)

Pathway: hexose metabolism (carbohydrate metabolism) in Salix dunnii.
